# CNN2
Organism: Homo sapiens
Evidence: text mining, prediction, high-throughput screens or automatic expansion of pathway diagrams; not curated as such by hand
Identifier: Q99439
Protein name: Calponin-2

Text-mined or predicted regulation:
1. E2F4 (Transcription factor E2F4) regulates transcription of CNN2 [HTRIdb, PAZAR, DoRothEA confidence D; PMID 17531812]
2. Transcription factors without a cited paper, each regulates transcription of CNN2: BDP1, EP300, POLR3A, SRF [ENCODE-proximal]; CEBPA, CTCF, EGR1, ETS1, FOS, GATA3, PRDM14, SPI1, TFAP2C [PAZAR, DoRothEA confidence D]; SP4, ZNF740 [ReMap, DoRothEA confidence D]